Organism: Tichodroma muraria. Proteins placed by automatic annotation (unreviewed entries).

Member: aminocarboxymuconate-semialdehyde decarboxylase (EC 4.1.1.45). Genes: Acmsd (TICMUR_R04356, A0A850ZGI5)
  (2Z,4Z)-2-amino-3-carboxymuconate 6-semialdehyde + H(+) = 2-aminomuconate 6-semialdehyde + CO2 [RHEA:16557]

Pathway: quinolate metabolism (secondary metabolite metabolism) in Tichodroma muraria.
